A KEGG organism pathway
Organism: Agromyces marinus (Prokaryotes > Bacteria > Actinomycetota > Agromyces)
Genes are placed on KEGG's reference pathway by orthology. The organism may not use every step.
Only part of this genome's gene assignments is listed here.

## Reactions
  1D-myo-Inositol 3-phosphate => myo-Inositol. 1D-myo-Inositol 3-phosphate + H2O <=> myo-Inositol + Orthophosphate (R01187, EC 3.1.3.25). Catalysed by myo-inositol-1(or 4)-monophosphatase: cysQ (DSM26151_03790).
  Inositol 1-phosphate => myo-Inositol. Inositol 1-phosphate + H2O <=> myo-Inositol + Orthophosphate (R01185, EC 3.1.3.25). Catalysed by myo-inositol-1(or 4)-monophosphatase: cysQ.
  3-Oxopropanoate => Acetyl-CoA. 3-Oxopropanoate + CoA + NAD+ <=> Acetyl-CoA + CO2 + NADH + H+ (R00705, EC 1.2.1.18, 1.2.1.27). Catalysed by malonate-semialdehyde dehydrogenase (acetylating) / methylmalonate-semialdehyde dehydrogenase: bauC_1 (DSM26151_04710), bauC_2 (DSM26151_27760).
  3-Oxopropanoate => Acetyl-CoA. 3-Oxopropanoate + CoA + NADP+ <=> Acetyl-CoA + CO2 + NADPH + H+ (R00706, EC 1.2.1.18). Catalysed by malonate-semialdehyde dehydrogenase (acetylating) / methylmalonate-semialdehyde dehydrogenase: bauC_1, bauC_2.
  Glycerone phosphate => D-Glyceraldehyde 3-phosphate. D-Glyceraldehyde 3-phosphate <=> Glycerone phosphate (R01015, EC 5.3.1.1). Catalysed by triosephosphate isomerase (TIM): lerI (DSM26151_02410), tpiA (DSM26151_15830).
  myo-Inositol 4-phosphate => myo-Inositol. myo-Inositol 4-phosphate + H2O <=> myo-Inositol + Orthophosphate (R01186, EC 3.1.3.25). Catalysed by myo-inositol-1(or 4)-monophosphatase: cysQ.

This pathway is Inositol phosphate metabolism - Agromyces marinus.
KEGG pathway amau00562
Class: Metabolism > Carbohydrate metabolism
